Oxidative phosphorylation in Pseudoalteromonas arctica

Class: Energy metabolism. Proteins placed by automatic annotation (unreviewed entries).

Member: cytochrome-c oxidase (EC 7.1.1.9). Genes: ctaD (HHO47_07545, A0A7Y0DSE0), ccoN (HHO47_13400, A0A7Y0HE48)
  4 Fe(II)-[cytochrome c] + O2 + 8 H(+)(in) = 4 Fe(III)-[cytochrome c] + 2 H2O + 4 H(+)(out) [RHEA:11436]
Other members. Genes: ccoP (HHO47_13385, A0A7Y0HBL9)
